Gluconeogenesis in Candidatus Korarchaeum cryptofilum OPF8

Genome GCF_000019605.1 (Other_Archaea); 3 of 6 orthologous groups present.

- PpsA, Phosphoenolpyruvate synthase/pyruvate phosphate dikinase (COG0574; EC 2.7.9.1;EC 2.7.9.2): KCR_RS00320 (WP_012308717.1, 534 aa), KCR_RS04740 (WP_083758177.1, 919 aa)
- PckA, Phosphoenolpyruvate carboxykinase, ATP-dependent (COG1866; EC 4.1.1.49): KCR_RS01645 (WP_012308972.1, 587 aa)
- SuhB, Archaeal fructose-1,6-bisphosphatase (COG0483; EC 3.1.3.11): KCR_RS00060 (WP_012308667.1, 251 aa)
Not found in this genome: PckG (COG1274), Fbp (COG0158), FbpC (COG3855)
